Organism: Chlamydomonas reinhardtii
Source: MapMan bin assignment (MapMan 3, JGI v5.5)

Genes assigned to this bin (1):
- CHLRE_02g080200v5 (uncharacterized protein)

MapMan bin: OPP > non-reductive PP > transketolase;PS > calvin cycle > transketolase
Parent bin: OPP > non-reductive PP > transketolase;PS > calvin cycle
